Reactions with no subsystem in Robiginitalea biformata HTCC2501
Subsystem of EMBL GEMs Robiginitalea biformata HTCC2501, a genome-scale metabolic model of Robiginitalea biformata HTCC2501. It holds 23 reactions and 18 genes.

1. Alcohol dehydrogenase (propanol) (ALCD3), EC 1.1.1.202
   Nicotinamide adenine dinucleotide + 1-Propanol <-> H+ + Nicotinamide adenine dinucleotide - reduced + Propanal  (cytosol)
   Genes: WP_015754543.1

2. Alcohol dehydrogenase (butanol) NADP depnedent (ALCD4y), EC 1.1.1, 1.1.1.-, 1.1.1.1
   Nicotinamide adenine dinucleotide phosphate + Butanol -> Butanal + H+ + Nicotinamide adenine dinucleotide phosphate - reduced  (cytosol)

3. Arsenate reductase (thioredoxin) (ASR2), EC 1.20.4.4
   Arsenate + Reduced thioredoxin -> Arsenite + H2O + Oxidized thioredoxin  (cytosol)
   Genes: WP_015752998.1

4. CYSS2, EC 2.5.1.47
   O-Acetyl-L-serine + Thiosulfate -> Acetate + S-Sulfo-L-cysteine  (cytosol)
   Genes: WP_015754978.1

5. Cysteine transaminase irreversible (CYSTAi), EC 2.6.1.3
   L-Glutamate + Mercaptopyruvate -> 2-Oxoglutarate + L-Cysteine  (cytosol)

6. Cysteine lyase (nadph) (CYSLY3)
   L-Cysteine + H+ + Nicotinamide adenine dinucleotide phosphate - reduced -> L-Alanine + Hydrogen sulfide + Nicotinamide adenine dinucleotide phosphate  (cytosol)
   Genes: WP_015754923.1

7. Biomass reaction (Growth)
   0.000215957 10-Formyltetrahydrofolate + 0.497466 L-Alanine + 0.000215957 S-Adenosyl-L-methionine + 0.286451 L-Arginine + 0.233442 L-Asparagine + 0.233442 L-Aspartate + 52.4155 ATP + 0.00504062 Calcium + 0.00504062 Chloride + 0.000557809 Coenzyme A + 9.68419e-05 Co2+ + 0.129292 CTP + 0.000686609 Cu2+ + 0.0886878 L-Cysteine + 0.0253397 DATP + 0.0261638 DCTP + 0.0261638 DGTP + 0.0253397 DTTP + 0.000215957 Flavin adenine dinucleotide oxidized + 0.00650293 Fe2+ + 0.00756142 Fe3+ + 0.254849 L-Glutamine + 0.254849 L-Glutamate + 0.59329 Glycine + 0.208303 GTP + 47.0666 H2O + 0.0917461 L-Histidine + 0.281354 L-Isoleucine + 0.189029 Potassium + 0.436303 L-Leucine + 0.332324 L-Lysine + 0.148832 L-Methionine + 0.00840103 Magnesium + 0.000215957 5,10-Methylenetetrahydrofolate + 0.000669178 Mn2+ + 9.68419e-05 Menaquinol 8 + 0.00177318 Nicotinamide adenine dinucleotide + 0.000432883 Nicotinamide adenine dinucleotide phosphate + 0.179414 L-Phenylalanine + 0.214074 L-Proline + 0.000215957 Pyridoxal 5'-phosphate + 0.000215957 Riboflavin + 0.208977 L-Serine + 0.004201 Sulfate + 0.000215957 5,6,7,8-Tetrahydrofolate + 0.000215957 Thiamine diphosphate + 0.245675 L-Threonine + 0.0550478 L-Tryptophan + 0.133541 L-Tyrosine + 0.0968419 Undecaprenyl-diphospho-N-acetylmuramoyl-(N-acetylglucosamine)-L-ala-D-glu-meso-2,6-diaminopimeloyl-D-ala-D-ala + 0.139553 UTP + 0.409798 L-Valine + 0.000330231 Zinc -> 52.2462 ADP + 52.2462 H+ + 52.242 Phosphate + 0.749462 Diphosphate  (cytosol)

8. 3 hydroxyacyl CoA dehydratase  3 hydroxydodecanoyl CoA (ECOAH5_2)
   (S)-3-Hydroxydodecanoyl-CoA <-> H2O + Trans Dodec 2 enoyl CoA  (cytosol)
   Genes: WP_015753476.1

9. 3 hydroxyacyl CoA dehydrogenase  acetoacetyl CoA (HACD1_2)
   Acetoacetyl-CoA + H+ + Nicotinamide adenine dinucleotide - reduced <-> Nicotinamide adenine dinucleotide + S 3 Hydroxybutyryl CoA  (cytosol)
   Genes: WP_015755150.1 or WP_041327251.1

10. 3 hydroxyacyl CoA dehydratase  3 hydroxybutanoyl CoA (ECOAH1_2)
   S 3 Hydroxybutyryl CoA <-> Crotonoyl-CoA + H2O  (cytosol)
   Genes: WP_015753476.1

11. IMP cyclohydrolase (ICH), EC 3.5.4.10
   5-Formamido-1-(5-phospho-D-ribosyl)imidazole-4-carboxamide -> H2O + IMP  (cytosol)
   Genes: WP_015753773.1

12. Acetohydroxy acid isomeroreductase (KARA1i), EC 1.1.1.86
   (S)-2-Acetolactate + H+ + Nicotinamide adenine dinucleotide phosphate - reduced -> (R)-2,3-Dihydroxy-3-methylbutanoate + Nicotinamide adenine dinucleotide phosphate  (cytosol)
   Genes: WP_015754848.1

13. 3-ketoacyl-CoA thiolase (KAT2), EC 2.3.1.9
   3-Oxohexanoyl-CoA + Coenzyme A -> Acetyl-CoA + Butanoyl-CoA  (cytosol)
   Genes: WP_015754563.1

14. Hydroxymethylglutaryl CoA synthase (ir) (HMGCOASi), EC 2.3.3.10
   Acetoacetyl-CoA + Acetyl-CoA + H2O -> Coenzyme A + H+ + Hydroxymethylglutaryl CoA  (cytosol)

15. Hydroxymethylglutaryl CoA reductase (ir) (HMGCOARi), EC 1.1.1.34
   2 H+ + 2 Nicotinamide adenine dinucleotide phosphate - reduced + Hydroxymethylglutaryl CoA -> Coenzyme A + 2 Nicotinamide adenine dinucleotide phosphate + R Mevalonate  (cytosol)
   Genes: WP_015753756.1

16. Phosphoglycerate kinase (PGK_1)
   3-Phospho-D-glyceroyl phosphate + ADP <-> 3-Phospho-D-glycerate + ATP  (cytosol)
   Genes: WP_015753343.1

17. Phosphoglycerate mutase (PGM_1), EC 5.4.2.12
   3-Phospho-D-glycerate <-> D-Glycerate 2-phosphate  (cytosol)
   Genes: WP_015755709.1

18. PPGKr, EC 3.1.3.9
   D-Glucose 6-phosphate + H2O -> D-Glucose + Phosphate  (cytosol)
   Genes: WP_015754049.1

19. Xylose isomerase (XYLI2i), EC 5.3.1.5
   D-Fructose -> D-Glucose  (cytosol)
   Genes: WP_012813831.1

20. L-alanine dehydrogenase (ALAD_syn), EC 1.4.1.1
   H+ + Nicotinamide adenine dinucleotide - reduced + Ammonium + Pyruvate -> L-Alanine + H2O + Nicotinamide adenine dinucleotide  (cytosol)
   Genes: WP_015753648.1

21. Cystathionine g lyase (CYSTGL_1)
   H2O + L Cystathionine -> 2-Oxobutanoate + L-Cysteine + Ammonium  (cytosol)
   Genes: WP_015753539.1

22. Cystathionine b lyase (CYSTL_1)
   H2O + L Cystathionine -> L-Homocysteine + Ammonium + Pyruvate  (cytosol)
   Genes: WP_015754720.1

23. Cystathionine b synthase (CYSTS_2)
   L-Homocysteine + L-Serine -> H2O + L Cystathionine  (cytosol)

Genes: WP_015753648.1, WP_015754543.1, WP_015752998.1, WP_015754923.1, WP_015754978.1, WP_015753539.1, WP_015754720.1, WP_015753476.1, WP_015755150.1, WP_041327251.1, WP_015753756.1, WP_015753773.1, WP_015754848.1, WP_015754563.1, WP_015753343.1, WP_015755709.1, WP_015754049.1, WP_012813831.1